DTTP biosynthesis in Fluoribacter dumoffii

Class: Pyrimidine metabolism. Proteins placed by automatic annotation (unreviewed entries).

Member: thymidylate synthase (EC 2.1.1.45). Genes: thyA (NCTC11370_00117, A0A377G5H7)
  dUMP + (6R)-5,10-methylene-5,6,7,8-tetrahydrofolate = 7,8-dihydrofolate + dTMP [RHEA:12104]
